Pectin degradation in Thermoflavifilum aggregans

Class: Glycan metabolism. Proteins placed by automatic annotation (unreviewed entries).

Sub-pathway: 2-dehydro-3-deoxy-D-gluconate from pectin
Step 1 of 5: pectinesterase (EC 3.1.1.11). Genes: BXY57_0437 (A0A2M9CSF5), BXY57_0438 (A0A2M9CSK1)
  [(1->4)-alpha-D-galacturonosyl methyl ester](n) + n H2O = [(1->4)-alpha-D-galacturonosyl](n) + n methanol + n H(+) [RHEA:22380]
Step 4 of 5: 5-dehydro-4-deoxy-D-glucuronate isomerase (EC 5.3.1.17). Genes: kduI (BXY57_0919, A0A2M9CU13)
  5-dehydro-4-deoxy-D-glucuronate = 3-deoxy-D-glycero-2,5-hexodiulosonate [RHEA:23896]
